Dimethylallyl diphosphate biosynthesis in Catenovulum agarivorans DS-2

Class: Isoprenoid biosynthesis. Proteins placed by automatic annotation (unreviewed entries).

Sub-pathway: dimethylallyl diphosphate from (2E)-4-hydroxy-3-methylbutenyl diphosphate
Step 1 of 1: 4-hydroxy-3-methylbut-2-enyl diphosphate reductase (EC 1.17.7.4). Genes: ispH (DS2_14569, W7QAG5)
  isopentenyl diphosphate + 2 oxidized [2Fe-2S]-[ferredoxin] + H2O = (2E)-4-hydroxy-3-methylbut-2-enyl diphosphate + 2 reduced [2Fe-2S]-[ferredoxin] + 2 H(+) [RHEA:24488]
  dimethylallyl diphosphate + 2 oxidized [2Fe-2S]-[ferredoxin] + H2O = (2E)-4-hydroxy-3-methylbut-2-enyl diphosphate + 2 reduced [2Fe-2S]-[ferredoxin] + 2 H(+) [RHEA:24825]
